Glutathione metabolism in Nitrosomonas nitrosa

Class: Sulfur metabolism. Proteins placed by automatic annotation (unreviewed entries).

Member: glutathione gamma-glutamate hydrolase (EC 3.4.19.13); gamma-glutamyltransferase (EC 2.3.2.2). Genes: SAMN05421880_102129 (A0A1I4LM40)
  glutathione + H2O = L-cysteinylglycine + L-glutamate [RHEA:28807]
  an S-substituted glutathione + H2O = an S-substituted L-cysteinylglycine + L-glutamate [RHEA:59468]
  an N-terminal (5-L-glutamyl)-[peptide] + an alpha-amino acid = 5-L-glutamyl amino acid + an N-terminal L-alpha-aminoacyl-[peptide] [RHEA:23904]
